Glycogen metabolism in Loxia curvirostra

Class: Glycan biosynthesis. Proteins placed by automatic annotation (unreviewed entries).

Other members. Genes: Phka2 (LOXCUR_R02630, A0A7K7IAG8), Phkb (LOXCUR_R01287, A0A7K7ING7)
